Pathway: Pantothenate and CoA biosynthesis - Kosmotoga pacifica
KEGG pathway kpf00770
Organism: Kosmotoga pacifica (Prokaryotes > Bacteria > Thermotogota > Kosmotoga)
Genes are placed on KEGG's reference pathway by orthology. The organism may not use every step.
Class: Metabolism > Metabolism of cofactors and vitamins

Coenzyme A biosynthesis, pantothenate => CoA (module M00120, complete in this genome):
Step 1: Pantothenate => D-4'-Phosphopantothenate. ATP + Pantothenate <=> ADP + D-4'-Phosphopantothenate (R03018, EC 2.7.1.33). Catalysed by type III pantothenate kinase: IX53_02355.
Step 2: D-4'-Phosphopantothenate => (R)-4'-Phosphopantothenoyl-L-cysteine. CTP + D-4'-Phosphopantothenate + L-Cysteine <=> CMP + Diphosphate + (R)-4'-Phosphopantothenoyl-L-cysteine (R04231, EC 6.3.2.5). Catalysed by phosphopantothenoylcysteine decarboxylase / phosphopantothenate---cysteine ligase: IX53_09025.
Step 3: (R)-4'-Phosphopantothenoyl-L-cysteine => Pantetheine 4'-phosphate. (R)-4'-Phosphopantothenoyl-L-cysteine <=> Pantetheine 4'-phosphate + CO2 (R03269, EC 4.1.1.36). Catalysed by phosphopantothenoylcysteine decarboxylase / phosphopantothenate---cysteine ligase: IX53_09025.
Step 4: Pantetheine 4'-phosphate <=> Dephospho-CoA. ATP + Pantetheine 4'-phosphate <=> Diphosphate + Dephospho-CoA (R03035, EC 2.7.7.3). Catalysed by pantetheine-phosphate adenylyltransferase: coaD (IX53_02210).
Step 5: Dephospho-CoA => CoA. ATP + Dephospho-CoA <=> ADP + CoA (R00130, EC 2.7.1.24). Catalysed by dephospho-CoA kinase: IX53_02665.

Pantothenate biosynthesis, valine/L-aspartate => pantothenate (module M00119, partly present):
Step 1: L-Valine <=> 3-Methyl-2-oxobutanoic acid. L-Valine + 2-Oxoglutarate <=> 3-Methyl-2-oxobutanoic acid + L-Glutamate (R01214, EC 2.6.1.42). Catalysed by branched-chain amino acid aminotransferase: IX53_10155.
Step 2: 3-Methyl-2-oxobutanoic acid => 2-Dehydropantoate. 5,10-Methylenetetrahydrofolate + 3-Methyl-2-oxobutanoic acid + H2O <=> Tetrahydrofolate + 2-Dehydropantoate (R01226, EC 2.1.2.11). Catalysed by 3-methyl-2-oxobutanoate hydroxymethyltransferase: IX53_04605.
Step 3: 2-Dehydropantoate <=> (R)-Pantoate. Reaction R02472. No gene is listed for this step.
Step 4: New starting compound: L-Aspartate => beta-Alanine. L-Aspartate <=> beta-Alanine + CO2 (R00489, EC 4.1.1.11). Catalysed by aspartate 1-decarboxylase: IX53_04295.
Step 5: (R)-Pantoate + beta-Alanine => Pantothenate. ATP + (R)-Pantoate + beta-Alanine <=> AMP + Diphosphate + Pantothenate (R02473, EC 6.3.2.1). Catalysed by pantoate--beta-alanine ligase: IX53_02890.

Further reactions:
* Pantetheine 4'-phosphate <=> Dephospho-CoA. Dephospho-CoA + H2O <=> Pantetheine 4'-phosphate + AMP (R03036, EC 3.6.1.9). Catalysed by nucleoside triphosphate diphosphatase: IX53_09085.
* CoA + Apo-[acyl-carrier protein] => Acyl-carrier protein + Adenosine 3',5'-bisphosphate. CoA + Apo-[acyl-carrier protein] <=> Adenosine 3',5'-bisphosphate + Acyl-carrier protein (R01625, EC 2.7.8.7). Catalysed by holo-[acyl-carrier protein] synthase: IX53_08990.
* 5,6-Dihydrouracil => 3-Ureidopropionate. 5,6-Dihydrouracil + H2O <=> 3-Ureidopropionate (R02269, EC 3.5.2.2). Catalysed by dihydropyrimidinase: IX53_01345.
* Pantetheine => Pantetheine 4'-phosphate. ATP + Pantetheine <=> ADP + Pantetheine 4'-phosphate (R02971, EC 2.7.1.33). Catalysed by type III pantothenate kinase: IX53_02355.
* N-((R)-Pantothenoyl)-L-cysteine => (R)-4'-Phosphopantothenoyl-L-cysteine. ATP + N-((R)-Pantothenoyl)-L-cysteine <=> ADP + (R)-4'-Phosphopantothenoyl-L-cysteine (R04391, EC 2.7.1.33). Catalysed by type III pantothenate kinase: IX53_02355.

Modules complete in this genome:
* Coenzyme A biosynthesis, pantothenate => CoA (M00120)
